Reactions with no subsystem in Laminaria digitata (part 8 of 26)
Subsystem of phaeogem Laminaria digitata MALE, a genome-scale metabolic model of Laminaria digitata. It holds 1494 reactions and 8604 genes.

reaction | equation | compartment | EC | gene rule | PMID
4-Methylumbelliferyl-acetate acylhydrolase | 4-methylumbelliferyl acetate + H2O -> H+ + acetate + 4-methylumbelliferone | cytosol | - | (L_digitata_M_contig34020_1_1) or (L_digitata_M_contig2481_2_1) or (L_digitata_M_contig115713_2_1) or (L_digitata_M_contig69057_3_1 and L_digitata_M_contig151773_1_1 and L_digitata_M_contig91440_2_1 and L_digitata_M_contig154376_1_1 and L_digitata_M_contig62188_2_1 and L_digitata_M_contig52306_1_1) | -
acetylxylan esterase | acetylxylan + H2O -> a (1→4)-β-D-xylan + acetate | cytosol | - | L_digitata_M_contig124464_1_1 | -
alpha-D-xyloside xylohydrolase | H2O + a (1→4)-β-D-xylan -> α-D-xylopyranose | cytosol | - | L_digitata_M_contig94901_1_1 | -
2',3'-exoribonuclease | a mRNA with poly(A) tail + H2O -> an mRNA + AMP | cytosol | - | (L_digitata_M_contig63152_1_1) or (L_digitata_M_contig22587_1_1) or (L_digitata_M_contig28482_4_1) or (L_digitata_M_contig50164_1_1 and L_digitata_M_contig22451_1_1 and L_digitata_M_contig46541_1_1) or (L_digitata_M_contig6737_1_1) or (L_digitata_M_contig63695_1_1 and L_digitata_M_contig47962_1_1 and L_digitata_M_contig102537_1_1 and L_digitata_M_contig119649_1_1) or (L_digitata_M_contig74001_1_1) or (L_digitata_M_contig11274_5_1) or (L_digitata_M_contig188_10_1) or (L_digitata_M_contig27033_1_1) or (L_digitata_M_contig5383_5_1) or (L_digitata_M_contig5834_1_4) or (L_digitata_M_contig50164_1_1) or (L_digitata_M_contig42097_1_1) or (L_digitata_M_contig28042_2_1) or (L_digitata_M_contig12033_1_1) or (L_digitata_M_contig1345_3_2) or (L_digitata_M_contig38359_1_1) or (L_digitata_M_contig22451_1_1 and L_digitata_M_contig46541_1_1) or (L_digitata_M_contig63695_1_1) or (L_digitata_M_contig9484_1_1) or (L_digitata_M_contig7089_2_1) or (L_digitata_M_contig24554_2_1) or (L_digitata_M_contig37951_2_1) or (L_digitata_M_contig54369_1_2) or (L_digitata_M_contig1345_3_2 and L_digitata_M_contig44945_1_1) or (L_digitata_M_contig7089_2_1 and L_digitata_M_contig22079_1_1 and L_digitata_M_contig141884_1_1 and L_digitata_M_contig5383_5_1) or (L_digitata_M_contig9484_1_1 and L_digitata_M_contig63152_1_1) or (L_digitata_M_contig27033_1_1 and L_digitata_M_contig9484_1_1 and L_digitata_M_contig66495_1_1 and L_digitata_M_contig54369_1_2 and L_digitata_M_contig12033_1_1 and L_digitata_M_contig63152_1_1) or (L_digitata_M_contig54369_1_2 and L_digitata_M_contig9484_1_1 and L_digitata_M_contig63152_1_1 and L_digitata_M_contig12033_1_1) or (L_digitata_M_contig24554_2_1 and L_digitata_M_contig37951_2_1) or (L_digitata_M_contig66495_1_1) or (L_digitata_M_contig47962_1_1 and L_digitata_M_contig119649_1_1) or (L_digitata_M_contig12349_1_1) or (L_digitata_M_contig4589_1_1) or (L_digitata_M_contig30412_1_1) or (L_digitata_M_contig102537_1_1) or (L_digitata_M_contig1405_9_1) or (L_digitata_M_contig29523_1_1) or (L_digitata_M_contig7089_2_1 and L_digitata_M_contig141884_1_1) or (L_digitata_M_contig5383_5_1 and L_digitata_M_contig22079_1_1) | -
RNase D | a tRNA precursor + H2O -> a tRNA + a nucleoside 5'-monophosphate | cytosol | - | (L_digitata_M_contig92559_2_1 and L_digitata_M_contig145564_2_1) or (L_digitata_M_contig85370_1_1) or (L_digitata_M_contig112334_2_1) or (L_digitata_M_contig112334_2_1 and L_digitata_M_contig133375_1_1) or (L_digitata_M_contig95872_2_1) | -
palmitoyl-(protein) hydrolase | a palmitoylated protein + H2O -> palmitate + a protein | cytosol | - | (L_digitata_M_contig5753_2_2) or (L_digitata_M_contig140509_1_1 and L_digitata_M_contig20564_1_1) or (L_digitata_M_contig140509_1_1) or (L_digitata_M_contig20564_1_1) or (L_digitata_M_contig104870_1_1) | -
3.4.21.92-RXN | a protein + H2O -> 2 a peptide + 2 H+ | cytosol | - | (L_digitata_M_contig149904_1_1) or (L_digitata_M_contig107253_1_1) or (L_digitata_M_contig53449_1_1) | -
RXN-14998 | a complement C5 precursor + H2O <-> a complement 5 α chain + a peptide | cytosol | - | (L_digitata_M_contig10046_1_1) or (L_digitata_M_contig12308_1_1) or (L_digitata_M_contig12624_1_1 and L_digitata_M_contig31543_1_1) | -
3.4.21.92-RXN | a protein + H2O -> 2 a peptide + 2 H+ | cytosol | - | (L_digitata_M_contig15093_2_1) or (L_digitata_M_contig85707_1_1) or (L_digitata_M_contig2178_2_1) or (L_digitata_M_contig99101_1_1 and L_digitata_M_contig25298_1_1) or (L_digitata_M_contig25298_1_1) or (L_digitata_M_contig85300_1_1) or (L_digitata_M_contig17597_1_1 and L_digitata_M_contig4950_1_1) or (L_digitata_M_contig99101_1_1) or (L_digitata_M_contig85300_1_1 and L_digitata_M_contig85707_1_1) or (L_digitata_M_contig94089_1_1 and L_digitata_M_contig112032_1_1) or (L_digitata_M_contig26891_2_1 and L_digitata_M_contig26891_3_1 and L_digitata_M_contig71771_1_1) or (L_digitata_M_contig75821_2_1 and L_digitata_M_contig69844_2_1 and L_digitata_M_contig68762_1_1) or (L_digitata_M_contig118288_1_1) or (L_digitata_M_contig24074_1_1) or (L_digitata_M_contig36634_3_1) or (L_digitata_M_contig140215_2_1) or (L_digitata_M_contig93029_2_1) or (L_digitata_M_contig131218_1_1) or (L_digitata_M_contig139417_2_1) or (L_digitata_M_contig101982_2_1) | -
3.4.21.92-RXN | H2O + a protein -> 2 a peptide + 2 H+ | cytosol | - | (L_digitata_M_contig2855_5_1 and L_digitata_M_contig105201_1_1) or (L_digitata_M_contig108455_1_1 and L_digitata_M_contig128712_1_1) or (L_digitata_M_contig106006_1_1) or (L_digitata_M_contig92031_2_1 and L_digitata_M_contig106006_1_1 and L_digitata_M_contig82987_1_1) or (L_digitata_M_contig96291_1_1) or (L_digitata_M_contig40807_1_1) or (L_digitata_M_contig71692_1_1) or (L_digitata_M_contig3141_1_1) or (L_digitata_M_contig83502_1_1) | -
3.4.21.92-RXN | H2O + a protein -> 2 a peptide | cytosol | - | (L_digitata_M_contig69561_1_1) or (L_digitata_M_contig96657_1_1) | -
3.4.21.92-RXN | H2O + a protein -> 2 a peptide + 2 H+ | cytosol | - | (L_digitata_M_contig13926_2_1) or (L_digitata_M_contig5787_5_1) or (L_digitata_M_contig8535_2_2) or (L_digitata_M_contig6596_1_1) or (L_digitata_M_contig4417_1_1) | -
3.4.21.92-RXN | a protein + H2O -> 2 a peptide + 2 H+ | cytosol | - | L_digitata_M_contig134609_1_1 | -
3.4.21.92-RXN | a protein + H2O -> 2 a peptide + 2 H+ | cytosol | - | (L_digitata_M_contig22198_1_1) or (L_digitata_M_contig42108_1_1) or (L_digitata_M_contig120048_1_1 and L_digitata_M_contig42108_1_1) or (L_digitata_M_contig105730_1_1 and L_digitata_M_contig147241_1_1) or (L_digitata_M_contig147241_1_1 and L_digitata_M_contig29655_1_1 and L_digitata_M_contig22198_1_1 and L_digitata_M_contig105730_1_1 and L_digitata_M_contig67311_1_1) | -
3.4.21.92-RXN | a protein + H2O -> 2 a peptide + 2 H+ | cytosol | - | L_digitata_M_contig102943_1_1 | -
3.4.21.92-RXN | a protein + H2O -> 2 a peptide + 2 H+ | cytosol | - | (L_digitata_M_contig6721_1_2) or (L_digitata_M_contig26883_1_1) or (L_digitata_M_contig81878_1_1) | -
3.4.21.92-RXN | a protein + H2O -> 2 a peptide + 2 H+ | cytosol | - | (L_digitata_M_contig27722_1_1) or (L_digitata_M_contig106713_1_1 and L_digitata_M_contig11166_3_1) or (L_digitata_M_contig11166_3_1) or (L_digitata_M_contig25802_1_2) or (L_digitata_M_contig102387_1_1 and L_digitata_M_contig71520_2_1 and L_digitata_M_contig9516_1_1) or (L_digitata_M_contig106713_1_1) or (L_digitata_M_contig106713_1_1 and L_digitata_M_contig11166_3_1 and L_digitata_M_contig46178_1_2) or (L_digitata_M_contig71520_2_1 and L_digitata_M_contig9516_1_1 and L_digitata_M_contig105194_1_1 and L_digitata_M_contig131805_1_1 and L_digitata_M_contig103097_1_1 and L_digitata_M_contig102387_1_1 and L_digitata_M_contig153956_1_1) or (L_digitata_M_contig102387_1_1) or (L_digitata_M_contig131805_1_1) or (L_digitata_M_contig9516_1_1) or (L_digitata_M_contig114852_1_1 and L_digitata_M_contig152156_1_1 and L_digitata_M_contig100800_1_1 and L_digitata_M_contig128246_1_1 and L_digitata_M_contig98470_2_1 and L_digitata_M_contig38403_1_1 and L_digitata_M_contig108753_1_1) or (L_digitata_M_contig87376_1_1 and L_digitata_M_contig119273_1_1 and L_digitata_M_contig66724_1_1 and L_digitata_M_contig105470_1_1 and L_digitata_M_contig139726_1_1 and L_digitata_M_contig76824_1_1) or (L_digitata_M_contig46178_1_2) or (L_digitata_M_contig152156_1_1 and L_digitata_M_contig100800_1_1) or (L_digitata_M_contig75298_1_1) or (L_digitata_M_contig108753_1_1) or (L_digitata_M_contig150657_1_1) or (L_digitata_M_contig114852_1_1 and L_digitata_M_contig128246_1_1 and L_digitata_M_contig71520_2_1 and L_digitata_M_contig152156_1_1 and L_digitata_M_contig100800_1_1 and L_digitata_M_contig9516_1_1 and L_digitata_M_contig105194_1_1 and L_digitata_M_contig131805_1_1 and L_digitata_M_contig103097_1_1 and L_digitata_M_contig153956_1_1 and L_digitata_M_contig102387_1_1 and L_digitata_M_contig75298_1_1 and L_digitata_M_contig98470_2_1 and L_digitata_M_contig38403_1_1 and L_digitata_M_contig108753_1_1) or (L_digitata_M_contig105194_1_1 and L_digitata_M_contig103097_1_1 and L_digitata_M_contig153956_1_1) or (L_digitata_M_contig52774_1_1 and L_digitata_M_contig25802_1_2) or (L_digitata_M_contig104406_1_1) or (L_digitata_M_contig116479_1_1) or (L_digitata_M_contig87649_3_1) or (L_digitata_M_contig124717_2_1) | -
3.4.21.92-RXN | H2O + a protein -> 2 a peptide + 2 H+ | cytosol | - | (L_digitata_M_contig10046_1_1) or (L_digitata_M_contig12308_1_1) or (L_digitata_M_contig12624_1_1 and L_digitata_M_contig31543_1_1) or (L_digitata_M_contig122787_1_1) | -
3.4.21.92-RXN | H2O + a protein -> 2 a peptide + 2 H+ | cytosol | - | (L_digitata_M_contig50847_1_1 and L_digitata_M_contig129415_1_1) or (L_digitata_M_contig118712_3_1 and L_digitata_M_contig76281_1_1 and L_digitata_M_contig79034_1_1) | -
3.4.21.92-RXN | a protein + H2O -> 2 a peptide + 2 H+ | cytosol | - | (L_digitata_M_contig36732_3_1) or (L_digitata_M_contig381_3_1) | -
3.4.21.92-RXN | a protein + ATP + 2 H2O -> 2 a peptide + ADP + phosphate + 3 H+ | cytosol | - | (L_digitata_M_contig23831_2_1) or (L_digitata_M_contig27755_2_1) or (L_digitata_M_contig61894_1_1 and L_digitata_M_contig142548_1_1) or (L_digitata_M_contig68379_1_1) or (L_digitata_M_contig142548_1_1) or (L_digitata_M_contig19661_1_1 and L_digitata_M_contig111618_1_1) or (L_digitata_M_contig83650_1_1 and L_digitata_M_contig137702_2_1 and L_digitata_M_contig98470_1_1 and L_digitata_M_contig38403_2_1) or (L_digitata_M_contig55528_2_1) or (L_digitata_M_contig19661_1_1) or (L_digitata_M_contig328_2_1 and L_digitata_M_contig328_1_1) or (L_digitata_M_contig111618_1_1) or (L_digitata_M_contig117295_2_1) | -
3.4.21.92-RXN | a protein + H2O -> 2 H+ + 2 a peptide | cytosol | - | L_digitata_M_contig132679_1_1 | -
3.4.21.92-RXN | a protein + H2O -> 2 a peptide + 2 H+ | cytosol | - | (L_digitata_M_contig3101_2_1) or (L_digitata_M_contig566_1_1) or (L_digitata_M_contig23971_1_1) or (L_digitata_M_contig10592_1_1) or (L_digitata_M_contig22476_2_1 and L_digitata_M_contig23971_1_1) or (L_digitata_M_contig22083_1_2 and L_digitata_M_contig25403_2_1 and L_digitata_M_contig24480_1_1) or (L_digitata_M_contig1391_15_1) or (L_digitata_M_contig3101_1_1 and L_digitata_M_contig3101_2_1) or (L_digitata_M_contig566_1_4) or (L_digitata_M_contig22476_2_1) or (L_digitata_M_contig566_1_1 and L_digitata_M_contig566_1_4) or (L_digitata_M_contig3101_1_1) | -
3.4.21.92-RXN | a protein + H2O -> 2 a peptide + 2 H+ | cytosol | - | (L_digitata_M_contig24480_1_1) or (L_digitata_M_contig22083_1_2 and L_digitata_M_contig25403_2_1) or (L_digitata_M_contig10592_1_1) or (L_digitata_M_contig22476_2_1 and L_digitata_M_contig23971_1_1) or (L_digitata_M_contig22083_1_2 and L_digitata_M_contig25403_2_1 and L_digitata_M_contig24480_1_1) or (L_digitata_M_contig1391_15_1) or (L_digitata_M_contig25403_2_1) or (L_digitata_M_contig74508_1_1) or (L_digitata_M_contig22083_1_2) or (L_digitata_M_contig10128_1_1) or (L_digitata_M_contig1391_13_1) | -
3.4.21.92-RXN | H2O + a protein -> 2 a peptide + 2 H+ | cytosol | - | (L_digitata_M_contig1391_15_1) or (L_digitata_M_contig16989_1_1) or (L_digitata_M_contig12652_1_1 and L_digitata_M_contig16989_1_1) or (L_digitata_M_contig10592_1_1) or (L_digitata_M_contig22476_2_1 and L_digitata_M_contig23971_1_1) or (L_digitata_M_contig22083_1_2 and L_digitata_M_contig25403_2_1 and L_digitata_M_contig24480_1_1) or (L_digitata_M_contig12652_1_1) or (L_digitata_M_contig1391_13_1) | -
3.4.21.92-RXN | H2O + a protein -> 2 a peptide + 2 H+ | cytosol | - | (L_digitata_M_contig22083_1_2 and L_digitata_M_contig25403_2_1 and L_digitata_M_contig24480_1_1) or (L_digitata_M_contig1391_13_1) | -
3.4.21.92-RXN | H2O + a protein -> 2 a peptide + 2 H+ | cytosol | - | (L_digitata_M_contig27587_1_1) or (L_digitata_M_contig3223_1_1) or (L_digitata_M_contig19763_1_1) or (L_digitata_M_contig27587_1_1 and L_digitata_M_contig23094_1_1) | -
3.4.21.92-RXN | H2O + a protein -> 2 a peptide + 2 H+ | cytosol | - | L_digitata_M_contig154009_1_1 | -
3.4.21.92-RXN | a protein + H2O -> 2 a peptide + 2 H+ | cytosol | - | (L_digitata_M_contig22083_1_2 and L_digitata_M_contig25403_2_1 and L_digitata_M_contig24480_1_1) or (L_digitata_M_contig1391_13_1) | -
3.4.21.92-RXN | a protein + H2O -> 2 a peptide + 2 H+ | cytosol | - | (L_digitata_M_contig39736_1_1) or (L_digitata_M_contig1391_13_1) or (L_digitata_M_contig26796_2_1) or (L_digitata_M_contig26796_2_1 and L_digitata_M_contig39736_1_1) | -
3.4.21.92-RXN | H2O + a protein -> 2 a peptide + 2 H+ | cytosol | - | (L_digitata_M_contig22096_1_1) or (L_digitata_M_contig3161_1_1) or (L_digitata_M_contig22096_1_1 and L_digitata_M_contig30650_2_1) or (L_digitata_M_contig67314_2_1 and L_digitata_M_contig22096_1_1 and L_digitata_M_contig70941_1_1 and L_digitata_M_contig30650_2_1) or (L_digitata_M_contig30650_2_1) or (L_digitata_M_contig114672_2_1) | -
3.4.21.92-RXN | H2O + a protein -> 2 a peptide + 2 H+ | cytosol | - | (L_digitata_M_contig38030_1_1 and L_digitata_M_contig8092_2_1) or (L_digitata_M_contig22096_1_1 and L_digitata_M_contig30650_2_1 and L_digitata_M_contig67314_2_1 and L_digitata_M_contig70941_1_1 and L_digitata_M_contig114672_2_1) or (L_digitata_M_contig8092_2_1) or (L_digitata_M_contig38030_1_1) or (L_digitata_M_contig114672_2_1) | -
3.4.21.92-RXN | a protein + H2O -> 2 a peptide + 2 H+ | cytosol | - | (L_digitata_M_contig8092_2_1) or (L_digitata_M_contig54435_1_1) or (L_digitata_M_contig22096_1_1 and L_digitata_M_contig30650_2_1 and L_digitata_M_contig67314_2_1 and L_digitata_M_contig70941_1_1 and L_digitata_M_contig114672_2_1) or (L_digitata_M_contig54435_1_1 and L_digitata_M_contig35610_2_1) or (L_digitata_M_contig35610_2_1) or (L_digitata_M_contig114672_2_1) or (L_digitata_M_contig38030_1_1) or (L_digitata_M_contig55711_1_1) or (L_digitata_M_contig38030_1_1 and L_digitata_M_contig8092_2_1) or (L_digitata_M_contig54435_1_1 and L_digitata_M_contig35610_2_1 and L_digitata_M_contig55711_1_1) | -
3.4.21.92-RXN | a protein + H2O -> 2 a peptide + 2 H+ | cytosol | - | (L_digitata_M_contig22096_1_1 and L_digitata_M_contig30650_2_1) or (L_digitata_M_contig67314_2_1 and L_digitata_M_contig22096_1_1 and L_digitata_M_contig70941_1_1 and L_digitata_M_contig30650_2_1) or (L_digitata_M_contig30650_2_1) or (L_digitata_M_contig22096_1_1) or (L_digitata_M_contig114672_2_1) | -
3.4.21.92-RXN | H2O + a protein -> 2 a peptide + 2 H+ | cytosol | - | (L_digitata_M_contig22096_1_1) or (L_digitata_M_contig8092_2_1) or (L_digitata_M_contig54435_1_1) or (L_digitata_M_contig22096_1_1 and L_digitata_M_contig30650_2_1 and L_digitata_M_contig67314_2_1 and L_digitata_M_contig70941_1_1 and L_digitata_M_contig114672_2_1) or (L_digitata_M_contig54435_1_1 and L_digitata_M_contig35610_2_1) or (L_digitata_M_contig35610_2_1) or (L_digitata_M_contig114672_2_1) or (L_digitata_M_contig22096_1_1 and L_digitata_M_contig30650_2_1) or (L_digitata_M_contig38030_1_1) or (L_digitata_M_contig30650_2_1) or (L_digitata_M_contig38030_1_1 and L_digitata_M_contig8092_2_1) or (L_digitata_M_contig67314_2_1 and L_digitata_M_contig22096_1_1 and L_digitata_M_contig70941_1_1 and L_digitata_M_contig30650_2_1) or (L_digitata_M_contig54435_1_1 and L_digitata_M_contig35610_2_1 and L_digitata_M_contig55711_1_1) | -
3.4.21.92-RXN | H2O + a protein -> 2 a peptide + 2 H+ | cytosol | - | (L_digitata_M_contig40408_1_2 and L_digitata_M_contig149647_1_1 and L_digitata_M_contig51171_1_1 and L_digitata_M_contig42679_1_1 and L_digitata_M_contig88124_1_1 and L_digitata_M_contig42679_2_2) or (L_digitata_M_contig113685_1_1 and L_digitata_M_contig98141_1_1 and L_digitata_M_contig115070_1_1 and L_digitata_M_contig96538_1_1) or (L_digitata_M_contig149647_1_1) or (L_digitata_M_contig40408_1_2) or (L_digitata_M_contig31983_1_1) or (L_digitata_M_contig51171_1_1) or (L_digitata_M_contig42679_1_1 and L_digitata_M_contig88124_1_1) or (L_digitata_M_contig42679_2_2) | -
3.4.21.92-RXN | H2O + a protein -> 2 a peptide + 2 H+ | cytosol | - | (L_digitata_M_contig40408_1_2 and L_digitata_M_contig149647_1_1 and L_digitata_M_contig51171_1_1 and L_digitata_M_contig42679_1_1 and L_digitata_M_contig88124_1_1 and L_digitata_M_contig42679_2_2) or (L_digitata_M_contig149647_1_1) or (L_digitata_M_contig40408_1_2) or (L_digitata_M_contig31983_1_1) or (L_digitata_M_contig51171_1_1) or (L_digitata_M_contig42679_1_1 and L_digitata_M_contig88124_1_1) or (L_digitata_M_contig113685_1_1 and L_digitata_M_contig98141_1_1 and L_digitata_M_contig115070_1_1 and L_digitata_M_contig96538_1_1) or (L_digitata_M_contig42679_2_2) | -
3.4.21.92-RXN | H2O + a protein -> 2 H+ + 2 a peptide | cytosol | - | (L_digitata_M_contig126678_1_1) or (L_digitata_M_contig97626_1_1) or (L_digitata_M_contig2479_7_1) or (L_digitata_M_contig86887_2_1) or (L_digitata_M_contig105709_1_1 and L_digitata_M_contig105288_1_1) or (L_digitata_M_contig45521_2_1) or (L_digitata_M_contig45182_2_1 and L_digitata_M_contig44399_2_1) or (L_digitata_M_contig127908_1_1) or (L_digitata_M_contig50847_1_1 and L_digitata_M_contig129415_1_1) or (L_digitata_M_contig381_3_1) or (L_digitata_M_contig27346_1_1) or (L_digitata_M_contig19006_5_1) or (L_digitata_M_contig98666_1_1) or (L_digitata_M_contig77868_2_2) or (L_digitata_M_contig83784_1_1) or (L_digitata_M_contig112450_1_1) or (L_digitata_M_contig128716_1_1) or (L_digitata_M_contig60321_1_1) or (L_digitata_M_contig11456_1_1) or (L_digitata_M_contig148381_1_1) or (L_digitata_M_contig13468_1_4) | -
3.4.21.92-RXN | H2O + a protein -> 2 a peptide + 2 H+ | cytosol | - | (L_digitata_M_contig36919_1_1 and L_digitata_M_contig37875_1_1 and L_digitata_M_contig101873_1_2 and L_digitata_M_contig46024_1_1) or (L_digitata_M_contig101873_1_2 and L_digitata_M_contig46024_1_1) or (L_digitata_M_contig36919_1_1 and L_digitata_M_contig111073_1_1 and L_digitata_M_contig37875_1_1 and L_digitata_M_contig101873_1_2 and L_digitata_M_contig46024_1_1 and L_digitata_M_contig62716_2_1) or (L_digitata_M_contig29614_1_1) or (L_digitata_M_contig36919_1_1 and L_digitata_M_contig37875_1_1 and L_digitata_M_contig101873_1_2 and L_digitata_M_contig46024_1_1 and L_digitata_M_contig62716_2_1) or (L_digitata_M_contig36919_1_1) or (L_digitata_M_contig101873_1_2) or (L_digitata_M_contig128107_1_1) | -
3.4.21.92-RXN | H2O + a protein -> 2 a peptide + 2 H+ | cytosol | - | (L_digitata_M_contig12726_1_2) or (L_digitata_M_contig28359_3_1) or (L_digitata_M_contig21630_3_1) or (L_digitata_M_contig4196_5_1) or (L_digitata_M_contig5786_1_1) or (L_digitata_M_contig37198_1_1) or (L_digitata_M_contig61219_1_1) or (L_digitata_M_contig2780_1_1) or (L_digitata_M_contig39278_1_1) or (L_digitata_M_contig549_4_1) or (L_digitata_M_contig8348_2_1 and L_digitata_M_contig8348_4_1) or (L_digitata_M_contig251_2_1) or (L_digitata_M_contig22747_1_1) or (L_digitata_M_contig63219_1_1) or (L_digitata_M_contig125639_2_1) or (L_digitata_M_contig25978_1_1) or (L_digitata_M_contig41435_1_1) or (L_digitata_M_contig15194_1_1) or (L_digitata_M_contig850_6_1) or (L_digitata_M_contig11180_1_1) or (L_digitata_M_contig71884_1_1) or (L_digitata_M_contig262_8_1) or (L_digitata_M_contig61068_2_1 and L_digitata_M_contig21145_2_1) or (L_digitata_M_contig63219_1_1 and L_digitata_M_contig19535_1_1) or (L_digitata_M_contig15357_3_2) or (L_digitata_M_contig43460_2_1) or (L_digitata_M_contig59602_1_1) or (L_digitata_M_contig28255_1_1 and L_digitata_M_contig549_4_1) or (L_digitata_M_contig262_5_1 and L_digitata_M_contig262_8_1) or (L_digitata_M_contig444_2_1) or (L_digitata_M_contig1904_2_1) or (L_digitata_M_contig18693_1_1) or (L_digitata_M_contig4518_3_1) or (L_digitata_M_contig55015_1_1) or (L_digitata_M_contig36797_1_1) or (L_digitata_M_contig15993_1_1) or (L_digitata_M_contig19535_1_1) or (L_digitata_M_contig86632_1_1) or (L_digitata_M_contig21305_1_1) or (L_digitata_M_contig12499_1_1) or (L_digitata_M_contig59602_1_1 and L_digitata_M_contig5786_1_1 and L_digitata_M_contig50017_2_1) or (L_digitata_M_contig50017_2_1) or (L_digitata_M_contig731_2_1) or (L_digitata_M_contig3567_1_1) or (L_digitata_M_contig21145_2_1) or (L_digitata_M_contig6447_1_1) or (L_digitata_M_contig262_5_1) or (L_digitata_M_contig36797_2_1) | -
3.6.4.7-RXN | a protein [cytosol] + ATP [cytosol] + H2O [cytosol] -> a protein [extracellular] + ADP [cytosol] + phosphate [cytosol] + H+ [cytosol] | several | - | (L_digitata_M_contig23370_1_1 and L_digitata_M_contig18905_2_1 and L_digitata_M_contig9728_1_1) or (L_digitata_M_contig9728_1_1 and L_digitata_M_contig18905_2_1) or (L_digitata_M_contig74371_2_1 and L_digitata_M_contig139743_1_1 and L_digitata_M_contig53769_1_1 and L_digitata_M_contig151566_1_1) or (L_digitata_M_contig18905_2_1) or (L_digitata_M_contig139743_1_1) or (L_digitata_M_contig74371_2_1) | -
proteasome-activating | a protein + ATP + H2O -> ADP + phosphate + H+ + an unfolded protein | cytosol | - | (L_digitata_M_contig26256_1_1) or (L_digitata_M_contig5479_5_1) or (L_digitata_M_contig2054_2_1) or (L_digitata_M_contig73360_1_1 and L_digitata_M_contig3567_1_1) or (L_digitata_M_contig7420_2_2) or (L_digitata_M_contig6447_1_1) or (L_digitata_M_contig3567_1_1) or (L_digitata_M_contig2003_2_3) or (L_digitata_M_contig7420_2_2 and L_digitata_M_contig73360_1_1 and L_digitata_M_contig3567_1_1) or (L_digitata_M_contig80083_1_1) | -
ATP phosphohydrolase (protein-secreting) | an unfolded protein + ATP + H2O -> a protein + ADP + phosphate + H+ | cytosol | - | (L_digitata_M_contig103144_1_1) or (L_digitata_M_contig137848_1_1 and L_digitata_M_contig13268_1_1) or (L_digitata_M_contig28274_1_1) or (L_digitata_M_contig5426_1_1 and L_digitata_M_contig24677_1_1) or (L_digitata_M_contig11418_2_1 and L_digitata_M_contig26406_1_1 and L_digitata_M_contig18595_1_1) or (L_digitata_M_contig9047_1_1 and L_digitata_M_contig23304_1_1 and L_digitata_M_contig103491_1_1 and L_digitata_M_contig40976_2_1 and L_digitata_M_contig6860_4_1) or (L_digitata_M_contig799_7_1) | -
L-arginyl-tRNA:protein arginyltransferase | an L-arginyl-[tRNAArg] + a protein -> a tRNAArg + an N-terminal arginyl-[protein] | cytosol | - | (L_digitata_M_contig6123_1_1 and L_digitata_M_contig2363_2_1) or (L_digitata_M_contig6123_1_1) or (L_digitata_M_contig2363_2_1) | -
RXN-17847 | an L-phenylalanyl-[tRNAPhe] + an N-terminal arginyl-[protein] -> L-phenylalanyl-L-arginyl-[protein] + a tRNAPhe + H+ | cytosol | - | L_digitata_M_contig47157_2_1 | -
ATP-dependent HslV-HslU proteinase | a protein + ATP + H2O -> 2 a peptide + ADP + phosphate | cytosol | - | (L_digitata_M_contig148261_1_1) or (L_digitata_M_contig89976_1_1) | -
RXN-20761 | a protein [cytosol] + H2O [cytosol] + ATP [cytosol] -> H+ [cytosol] + a protein [extracellular] + phosphate [cytosol] + ADP [cytosol] | several | - | (L_digitata_M_contig66771_1_1 and L_digitata_M_contig137048_1_1) or (L_digitata_M_contig16417_1_1) or (L_digitata_M_contig4578_2_3) or (L_digitata_M_contig22929_2_1) or (L_digitata_M_contig129789_1_1 and L_digitata_M_contig101995_1_1) or (L_digitata_M_contig16903_4_1 and L_digitata_M_contig122301_1_1 and L_digitata_M_contig109404_1_1) | -
RXN0-3221 | a protein + H2O -> 2 a peptide + 2 H+ | cytosol | - | (L_digitata_M_contig129973_1_1) or (L_digitata_M_contig6401_1_1) or (L_digitata_M_contig22374_1_1) or (L_digitata_M_contig45_2_1) or (L_digitata_M_contig3174_2_1 and L_digitata_M_contig69845_1_1 and L_digitata_M_contig133281_1_1 and L_digitata_M_contig51144_2_1 and L_digitata_M_contig33086_1_1) | -
3.4.11.2-RXN | a protein + H2O -> 2 a peptide + 2 H+ | cytosol | - | (L_digitata_M_contig2178_2_1) or (L_digitata_M_contig41223_1_1) or (L_digitata_M_contig97257_1_1) or (L_digitata_M_contig41682_1_1) or (L_digitata_M_contig20961_1_1) or (L_digitata_M_contig4676_3_4) or (L_digitata_M_contig23398_1_1) or (L_digitata_M_contig130278_1_1) or (L_digitata_M_contig470_1_1) or (L_digitata_M_contig25560_1_1) or (L_digitata_M_contig2123_1_1) or (L_digitata_M_contig46468_1_1) or (L_digitata_M_contig12969_1_1) or (L_digitata_M_contig72363_1_1) or (L_digitata_M_contig152775_1_1) or (L_digitata_M_contig112_13_1) or (L_digitata_M_contig37467_2_1) or (L_digitata_M_contig13479_2_1) or (L_digitata_M_contig46024_1_1) or (L_digitata_M_contig326_6_1) or (L_digitata_M_contig6942_1_1) or (L_digitata_M_contig100975_1_1) or (L_digitata_M_contig2_1_1) or (L_digitata_M_contig51661_1_1) or (L_digitata_M_contig136308_1_1) or (L_digitata_M_contig78326_1_1) or (L_digitata_M_contig3350_1_1) or (L_digitata_M_contig25978_1_1) or (L_digitata_M_contig86547_1_1) or (L_digitata_M_contig18244_1_1) or (L_digitata_M_contig121599_1_1) or (L_digitata_M_contig9967_1_1) or (L_digitata_M_contig42108_1_1) or (L_digitata_M_contig26162_2_1) or (L_digitata_M_contig1342_1_2) or (L_digitata_M_contig3871_1_1) or (L_digitata_M_contig69661_1_1) or (L_digitata_M_contig125639_2_1) or (L_digitata_M_contig16382_3_1) or (L_digitata_M_contig110144_1_1) or (L_digitata_M_contig37051_1_1) or (L_digitata_M_contig141458_1_1) or (L_digitata_M_contig151105_1_1) or (L_digitata_M_contig79649_1_1) or (L_digitata_M_contig69943_1_1) or (L_digitata_M_contig27587_1_1) or (L_digitata_M_contig27921_2_1) or (L_digitata_M_contig10301_9_1) or (L_digitata_M_contig54066_1_1) or (L_digitata_M_contig120048_1_1) or (L_digitata_M_contig36919_1_1) or (L_digitata_M_contig71884_1_1) or (L_digitata_M_contig8239_1_1) or (L_digitata_M_contig7653_3_1) or (L_digitata_M_contig12726_1_2) or (L_digitata_M_contig101134_1_1) or (L_digitata_M_contig1289_1_9) or (L_digitata_M_contig8204_1_1) or (L_digitata_M_contig90301_1_1) or (L_digitata_M_contig8283_2_1) or (L_digitata_M_contig127859_1_1) or (L_digitata_M_contig25403_2_1) or (L_digitata_M_contig37875_1_1) or (L_digitata_M_contig968_1_2) or (L_digitata_M_contig62470_1_1) or (L_digitata_M_contig5679_1_1) or (L_digitata_M_contig12177_4_1) or (L_digitata_M_contig12569_2_1) or (L_digitata_M_contig5935_1_1) or (L_digitata_M_contig15448_2_1) or (L_digitata_M_contig22783_1_1) or (L_digitata_M_contig68657_1_1) or (L_digitata_M_contig122938_1_1) or (L_digitata_M_contig19311_2_1) or (L_digitata_M_contig11954_1_1) or (L_digitata_M_contig8137_6_1) or (L_digitata_M_contig7497_1_1) or (L_digitata_M_contig6668_1_1) or (L_digitata_M_contig63219_1_1) or (L_digitata_M_contig20858_2_1) or (L_digitata_M_contig161_4_4) or (L_digitata_M_contig74328_1_1) or (L_digitata_M_contig53864_1_3) or (L_digitata_M_contig145039_1_1) or (L_digitata_M_contig66352_1_1) or (L_digitata_M_contig492_1_1) or (L_digitata_M_contig75034_1_1) or (L_digitata_M_contig4417_1_1) or (L_digitata_M_contig124017_1_1) or (L_digitata_M_contig110058_1_1) or (L_digitata_M_contig25298_1_1) or (L_digitata_M_contig101873_1_2) or (L_digitata_M_contig326_2_1) or (L_digitata_M_contig125190_1_1) | -
acyl-[acyl-carrier-protein] synthetase  (n-C16:0) | palmitate + ATP + a soluble [acyl-carrier protein] -> AMP + a palmitoyl-[acp] + diphosphate | cytosol | - | (L_digitata_M_contig56730_1_1) or (L_digitata_M_contig81108_1_1) or (L_digitata_M_contig81108_1_1 and L_digitata_M_contig56731_1_2 and L_digitata_M_contig62840_1_1 and L_digitata_M_contig51718_1_1 and L_digitata_M_contig46893_1_1 and L_digitata_M_contig56730_1_1 and L_digitata_M_contig150137_1_1) or (L_digitata_M_contig46893_1_1 and L_digitata_M_contig56730_1_1 and L_digitata_M_contig150137_1_1 and L_digitata_M_contig81108_1_1) or (L_digitata_M_contig51718_1_1 and L_digitata_M_contig62840_1_1) or (L_digitata_M_contig144997_1_1) or (L_digitata_M_contig51718_1_1 and L_digitata_M_contig62840_1_1 and L_digitata_M_contig56731_1_2) or (L_digitata_M_contig56731_1_2) | -
choloyl-CoA hydrolase | choloyl-CoA + H2O -> H+ + cholate + CoA | cytosol | - | L_digitata_M_contig136247_1_1 | -
DNA depolymerase | a double stranded DNA + H2O -> a 5'-phosphooligonucleotide | cytosol | - | L_digitata_M_contig15246_2_1 | -
ATP-dependent DNase | ATP + a double stranded DNA + H2O -> a double stranded DNA with 5'-terminal phosphate + ADP + phosphate | cytosol | - | (L_digitata_M_contig63656_1_1) or (L_digitata_M_contig94401_1_1) or (L_digitata_M_contig97946_1_1) | -
type II restriction enzyme | a double stranded DNA + H2O -> a double stranded DNA with 5'-terminal phosphate | cytosol | - | L_digitata_M_contig134464_1_1 | -
crossover junction endodeoxyribonuclease | DNA combined with exogenous DNA to form a recombinational junction + H2O -> resolution of recombinational junction formation of two intact strands | cytosol | - | (L_digitata_M_contig256_5_1) or (L_digitata_M_contig2640_5_1) or (L_digitata_M_contig881_1_1 and L_digitata_M_contig2640_4_1) or (L_digitata_M_contig56801_1_1) or (L_digitata_M_contig881_1_1 and L_digitata_M_contig2640_4_1 and L_digitata_M_contig2640_5_1) or (L_digitata_M_contig153745_1_1 and L_digitata_M_contig30545_1_1) or (L_digitata_M_contig9925_1_2) or (L_digitata_M_contig2640_4_1) or (L_digitata_M_contig12963_1_1) or (L_digitata_M_contig32856_1_1) or (L_digitata_M_contig65256_1_1) | -
3 tRNase | a tRNA precursor + H2O -> mature tRNA + a single-stranded oligoribonucleotide | cytosol | - | (L_digitata_M_contig22711_1_1) or (L_digitata_M_contig129832_1_1) or (L_digitata_M_contig24595_2_1) or (L_digitata_M_contig102434_1_1) or (L_digitata_M_contig28792_1_1) or (L_digitata_M_contig5694_4_1) or (L_digitata_M_contig4643_2_1) or (L_digitata_M_contig141691_1_1) or (L_digitata_M_contig91740_1_1) or (L_digitata_M_contig1872_1_1) or (L_digitata_M_contig15034_1_2) or (L_digitata_M_contig5694_4_1 and L_digitata_M_contig1627_1_1) or (L_digitata_M_contig4643_7_1) or (L_digitata_M_contig13303_2_1) or (L_digitata_M_contig7045_1_1) | -
ribonuclease E | RNase E degradation substrate mRNA + H2O -> an mRNA fragment | cytosol | - | (L_digitata_M_contig2013_2_1 and L_digitata_M_contig31904_1_1 and L_digitata_M_contig10488_4_1 and L_digitata_M_contig10488_3_1) or (L_digitata_M_contig93568_1_1 and L_digitata_M_contig110669_1_1) or (L_digitata_M_contig154186_1_1) or (L_digitata_M_contig140815_1_1 and L_digitata_M_contig131480_1_1) or (L_digitata_M_contig10416_1_1) or (L_digitata_M_contig81962_1_1) | -
RNase III | RNase III mRNA processing substrate + 2 H2O -> RNase III processing product mRNA + 2 an mRNA fragment | cytosol | - | (L_digitata_M_contig55646_1_1) or (L_digitata_M_contig27278_1_2) or (L_digitata_M_contig55646_1_1 and L_digitata_M_contig28748_1_1) or (L_digitata_M_contig3613_1_1) or (L_digitata_M_contig52588_1_1) or (L_digitata_M_contig3308_4_1) or (L_digitata_M_contig3870_1_1) or (L_digitata_M_contig11472_1_1 and L_digitata_M_contig31403_1_1) or (L_digitata_M_contig3308_4_1 and L_digitata_M_contig15758_1_1) or (L_digitata_M_contig24482_1_1) or (L_digitata_M_contig3870_1_1 and L_digitata_M_contig9270_2_1) or (L_digitata_M_contig20306_1_1 and L_digitata_M_contig55646_1_1 and L_digitata_M_contig28748_1_1) or (L_digitata_M_contig82132_1_1) or (L_digitata_M_contig68406_1_1 and L_digitata_M_contig22487_1_1) or (L_digitata_M_contig8217_5_1) or (L_digitata_M_contig70881_1_2) or (L_digitata_M_contig139_2_1) or (L_digitata_M_contig153726_1_1) or (L_digitata_M_contig134083_2_1) | -
RNA*DNA hybrid ribonucleotidohydrolase | a RNA-DNA hybrid + H2O -> DNA + a nucleoside 5'-monophosphate | cytosol | - | (L_digitata_M_contig4263_3_2) or (L_digitata_M_contig31698_1_1) or (L_digitata_M_contig110144_1_1 and L_digitata_M_contig266_1_1 and L_digitata_M_contig120063_1_1 and L_digitata_M_contig61714_1_1 and L_digitata_M_contig80070_1_1 and L_digitata_M_contig152775_1_1 and L_digitata_M_contig75883_1_1 and L_digitata_M_contig74907_1_1 and L_digitata_M_contig50054_1_1 and L_digitata_M_contig104195_1_1 and L_digitata_M_contig40943_1_1 and L_digitata_M_contig3499_1_1 and L_digitata_M_contig121599_1_1) or (L_digitata_M_contig71683_2_1) or (L_digitata_M_contig15339_1_1 and L_digitata_M_contig114607_1_1 and L_digitata_M_contig111694_1_1) or (L_digitata_M_contig1166_3_1) or (L_digitata_M_contig90118_1_1 and L_digitata_M_contig63046_1_1 and L_digitata_M_contig31698_1_1) or (L_digitata_M_contig50810_2_1) or (L_digitata_M_contig54064_1_1) or (L_digitata_M_contig8426_3_1 and L_digitata_M_contig81286_2_1) or (L_digitata_M_contig3944_1_1) or (L_digitata_M_contig15370_1_1) or (L_digitata_M_contig8426_3_1) or (L_digitata_M_contig90118_1_1 and L_digitata_M_contig63046_1_1) or (L_digitata_M_contig81286_2_1) or (L_digitata_M_contig72604_2_1 and L_digitata_M_contig39717_3_1 and L_digitata_M_contig50810_2_1) or (L_digitata_M_contig134340_1_1) or (L_digitata_M_contig90118_1_1) or (L_digitata_M_contig63046_1_1) or (L_digitata_M_contig91852_1_1) or (L_digitata_M_contig72604_2_1) or (L_digitata_M_contig15370_1_1 and L_digitata_M_contig39937_1_1) or (L_digitata_M_contig69661_1_1) or (L_digitata_M_contig89637_1_1) or (L_digitata_M_contig110144_1_1 and L_digitata_M_contig152775_1_1 and L_digitata_M_contig121599_1_1) or (L_digitata_M_contig138268_1_1) or (L_digitata_M_contig75034_1_1) | -
5-(Methylthio)-2,3-dioxopentyl-phosphate phosphohydrolase | 5-(methylsulfanyl)-2,3-dioxopentyl 1-phosphate + H2O -> H+ + 1,2-dihydroxy-5-(methylsulfanyl)pent-1-en-3-one + phosphate | cytosol | - | (L_digitata_M_contig75739_1_1 and L_digitata_M_contig36941_1_1 and L_digitata_M_contig6093_2_1) or (L_digitata_M_contig75739_1_1 and L_digitata_M_contig36941_1_1) or (L_digitata_M_contig6093_2_1) or (L_digitata_M_contig36941_1_1) | -
Staphylococcus aureus nuclease | a generic polynucleotide substrate + H2O -> a 3' phosphooligonucleotide RNA + a nucleoside 3'-monophosphate | cytosol | - | (L_digitata_M_contig29510_4_1 and L_digitata_M_contig43663_3_1) or (L_digitata_M_contig238_1_1) or (L_digitata_M_contig110443_3_1) | -
1-phosphatidyl-1D-myo-inositol 1,2-diacyl-sn-glycerol-lyase (1D-myo-inositol-1,2-cyclic-phosphate-forming) | a 1-phosphatidyl-1D-myo-inositol -> a 1,2-diacyl-sn-glycerol + D-myo-inositol 1,2-cyclic phosphate | cytosol | - | (L_digitata_M_contig20844_3_1) or (L_digitata_M_contig15055_3_1) or (L_digitata_M_contig91665_1_1 and L_digitata_M_contig20844_3_1) or (L_digitata_M_contig39238_1_1) | -
Adenosine 3',5'-phosphate 5'-nucleotidohydrolase | a nucleoside cyclic 3',5'-monophosphate + H2O -> a nucleoside 5'-monophosphate + H+ | cytosol | - | (L_digitata_M_contig6388_1_1) or (L_digitata_M_contig7301_1_1) or (L_digitata_M_contig90046_1_1) or (L_digitata_M_contig87817_1_1 and L_digitata_M_contig48002_1_1) or (L_digitata_M_contig68779_1_1 and L_digitata_M_contig102429_1_1 and L_digitata_M_contig66167_1_1 and L_digitata_M_contig119914_1_1 and L_digitata_M_contig82638_2_1) or (L_digitata_M_contig57429_2_1) or (L_digitata_M_contig47486_2_1) or (L_digitata_M_contig21029_1_1) or (L_digitata_M_contig1258_1_1 and L_digitata_M_contig62452_1_1) or (L_digitata_M_contig417_2_1) or (L_digitata_M_contig36299_1_1) or (L_digitata_M_contig75988_1_1) or (L_digitata_M_contig21029_1_1 and L_digitata_M_contig87817_1_1 and L_digitata_M_contig48002_1_1) or (L_digitata_M_contig6738_4_1) or (L_digitata_M_contig107366_1_1) or (L_digitata_M_contig15057_1_1) or (L_digitata_M_contig41223_1_1) or (L_digitata_M_contig102429_1_1) or (L_digitata_M_contig9971_4_1) or (L_digitata_M_contig24297_1_1) or (L_digitata_M_contig6738_4_1 and L_digitata_M_contig7301_1_1 and L_digitata_M_contig75988_1_1) or (L_digitata_M_contig417_10_1) | -
2',3'-cyclic AMP phosphodiesterase | a ribonucleoside 2',3'-cyclic phosphate + H2O -> a ribonucleoside 2'-phosphate + H+ | cytosol | - | L_digitata_M_contig19_5_1 | -
N-acetyl-D-galactosamine-4-sulfate 4-sulfohydrolase | H2O + a [chondroitin-sulfate] containing 4-O-sulfo-N-acetylgalactosamine -> a [chondroitin] containing N-acetyl-galactosamine + sulfate + H+ | cytosol | - | (L_digitata_M_contig17404_1_1 and L_digitata_M_contig143672_1_1) or (L_digitata_M_contig29497_1_1 and L_digitata_M_contig2767_2_1 and L_digitata_M_contig2767_1_1) or (L_digitata_M_contig25624_1_1) or (L_digitata_M_contig4842_1_1) or (L_digitata_M_contig13314_1_1) or (L_digitata_M_contig18963_1_1) or (L_digitata_M_contig125609_1_1 and L_digitata_M_contig43286_1_1) or (L_digitata_M_contig131801_1_1) or (L_digitata_M_contig117972_1_1) | -
2-acetamido-2-deoxy-D-glucose 6-sulfate sulfatase | [heparan sulfate]-α-N-acetyl-D-glucosamine 6-O-sulfate + H2O -> a [heparan sulfate]-N-acetyl-α-D-glucosamine + sulfate + H+ | cytosol | - | L_digitata_M_contig141273_1_1 | -
N-acetyl-D-galactosamine-6-sulfate 6-sulfohydrolase | a [chondroitin-sulfate] containing 6-O-sulfo-N-acetylgalactosamine + H2O -> chondroitin-[core protein] + sulfate + H+ | cytosol | - | L_digitata_M_contig58447_2_1 | -
alpha-limit dextrinase | isomaltose + H2O -> α-D-glucopyranose + D-glucopyranose | cytosol | - | L_digitata_M_contig82159_1_1 | -
(1->4)-alpha-D-glucan:(1->4)-alpha-D-glucan 4-alpha-D-glycosyltransferase | a long-linear α-D-glucan + α-D-glucopyranose <-> 2 a short 1,4-α-D-glucan | cytosol | - | L_digitata_M_contig25752_1_1 | -
Amylomaltase (maltotetraose) | maltopentaose + D-glucopyranose <-> maltotetraose + maltose | cytosol | - | L_digitata_M_contig25752_1_1 | -